# Cell wall organisation > hemicellulose > heteromannan

Organism: Lupinus albus
Source: MapMan bin assignment (PLAZA 5.0)

Cell wall organisation > hemicellulose > heteromannan > biosynthesis (27):
- Lalb_Chr04g0264681
- Lalb_Chr25g0278651
- Lalb_Chr16g0389301
- Lalb_Chr11g0074671
- Lalb_Chr19g0136761
- Lalb_Chr01g0018381
- Lalb_Chr01g0011791
- Lalb_Chr25g0288971
- Lalb_Chr01g0004721
- Lalb_Chr15g0083921
- Lalb_Chr16g0376581
- Lalb_Chr05g0211241
- Lalb_Chr05g0215731
- Lalb_Chr04g0259901
- Lalb_Chr05g0213771
- Lalb_Chr16g0381041
- Lalb_Chr25g0288731
- Lalb_Chr09g0334101
- Lalb_Chr09g0334111
- Lalb_Chr18g0052241
- Lalb_Chr15g0083911
- Lalb_Chr21g0313221
- Lalb_Chr17g0337601
- Lalb_Chr09g0320181
- Lalb_Chr10g0094701
- Lalb_Chr21g0313201
- Lalb_Chr01g0000901

Cell wall organisation > hemicellulose > heteromannan > modification and degradation (19):
- Lalb_Chr03g0029481
- Lalb_Chr03g0043821
- Lalb_Chr04g0261601
- Lalb_Chr05g0212651
- Lalb_Chr05g0224231
- Lalb_Chr07g0195741
- Lalb_Chr08g0233341
- Lalb_Chr09g0322181
- Lalb_Chr10g0100351
- Lalb_Chr14g0366981
- Lalb_Chr16g0376741
- Lalb_Chr16g0376751
- Lalb_Chr16g0376761
- Lalb_Chr16g0376771
- Lalb_Chr16g0390561
- Lalb_Chr16g0390581
- Lalb_Chr19g0138691
- Lalb_Chr22g0356571
- Lalb_Chr23g0266541

Identifier: 21.2.3
Parent bin: Cell wall organisation > hemicellulose
Child terms with annotated genes: Cell wall organisation > hemicellulose > heteromannan > biosynthesis (27); Cell wall organisation > hemicellulose > heteromannan > modification and degradation (19)
